Organism: Lupinus albus
Source: MapMan bin assignment (PLAZA 5.0)

Subunit beta (3):
Lalb_Chr06g0176451, Lalb_Chr02g0159811, Lalb_Chr21g0319261

MapMan bin: Redox homeostasis > thiol-based redox regulation > thioredoxin reductase activities > ferredoxin-dependent thioredoxin reductase (FTR) complex
Identifier: 10.4.1.2
Parent bin: Redox homeostasis > thiol-based redox regulation > thioredoxin reductase activities
Child terms with annotated genes: Redox homeostasis > thiol-based redox regulation > thioredoxin reductase activities > ferredoxin-dependent thioredoxin reductase (FTR) complex > subunit beta (3)
